IMP biosynthesis via salvage pathway in Zalophus californianus

Class: Purine metabolism. Proteins placed by automatic annotation (unreviewed entries).

Sub-pathway: IMP from AMP
Step 1 of 1: AMP deaminase (EC 3.5.4.6). Genes: AMPD3 (A0A6J2BQ17), AMPD2 (A0A6J2E473), AMPD1 (A0A6J2FFQ8)
  AMP + H2O + H(+) = IMP + NH4(+) [RHEA:14777]

Sub-pathway: IMP from hypoxanthine
Step 1 of 1: hypoxanthine phosphoribosyltransferase (EC 2.4.2.8). Genes: PRTFDC1 (A0A6J2D458), HPRT1 (A0A6J2E7K9)
  IMP + diphosphate = hypoxanthine + 5-phospho-alpha-D-ribose 1-diphosphate [RHEA:17973]
Step 1 of 1: hypoxanthine phosphoribosyltransferase (EC 2.4.2.8). Genes: HPRT1 (A0A6J2E628), LOC113927140 (A0A6P9FME6)
  IMP + diphosphate = hypoxanthine + 5-phospho-alpha-D-ribose 1-diphosphate [RHEA:17973]
  GMP + diphosphate = guanine + 5-phospho-alpha-D-ribose 1-diphosphate [RHEA:25424]
Step 1 of 1: hypoxanthine phosphoribosyltransferase (EC 2.4.2.8). Genes: HPRT1 (A0A6J2E5J7), LOC113934050 (A0A6P9F0N7)
  GMP + diphosphate = guanine + 5-phospho-alpha-D-ribose 1-diphosphate [RHEA:25424]
  IMP + diphosphate = hypoxanthine + 5-phospho-alpha-D-ribose 1-diphosphate [RHEA:17973]
